DTDP-L-rhamnose biosynthesis in Geodermatophilus obscurus DSM 43160

Class: Carbohydrate biosynthesis. Proteins placed by automatic annotation (unreviewed entries).

Other members. Genes: Gobs_4330 (D2SG24)
